Acetoin degradation in Tranquillimonas alkanivorans

Class: Ketone degradation. Proteins placed by automatic annotation (unreviewed entries).

Other members. Genes: SAMN04488047_102132 (A0A1I5M764)
